Pathway: Peptidoglycan biosynthesis - Cupriavidus necator N-1
KEGG pathway cnc00550
Organism: Cupriavidus necator N-1 (Prokaryotes > Bacteria > Betaproteobacteria > Cupriavidus)
Projected from a reference pathway through KEGG orthologs, so not all of it need apply to this organism.
Class: Metabolism > Glycan biosynthesis and metabolism

Peptidoglycan is a macromolecule made of long aminosugar strands cross-linked by short peptides. It forms the cell wall in bacteria surrounding the cytoplasmic membrane. The glycan strands are typically comprised of repeating N-acetylglucosamine (GlcNAc) and N-acetylmuramic acid (MurNAc) disaccharides. Each MurNAc is linked to a peptide of three to five amino acid residues. Disaccharide subunits are first assembled on the cytoplasmic side of the bacterial membrane on a polyisoprenoid anchor (lipid I and II). Polymerization of disaccharide subunits by transglycosylases and cross-linking of glycan strands by transpeptidases occur on the other side of the membrane. Bacterial cell wall biosynthesis inhibitors form a major class of antibiotics.

Reactions
* UDP-N-acetyl-alpha-D-glucosamine => UDP-N-acetyl-3-(1-carboxyvinyl)-D-glucosamine. Phosphoenolpyruvate + UDP-N-acetyl-alpha-D-glucosamine <=> UDP-N-acetyl-3-(1-carboxyvinyl)-D-glucosamine + Orthophosphate (R00660, EC 2.5.1.7). Catalysed by UDP-N-acetylglucosamine 1-carboxyvinyltransferase: murA (CNE_1c33590).
* UDP-N-acetyl-3-(1-carboxyvinyl)-D-glucosamine => UDP-N-acetylmuramate. UDP-N-acetylmuramate + NAD+ <=> UDP-N-acetyl-3-(1-carboxyvinyl)-D-glucosamine + NADH + H+ (R03191, EC 1.3.1.98). Catalysed by UDP-N-acetylmuramate dehydrogenase: murB (CNE_1c30170), murB (CNE_BB1p03170).
* UDP-N-acetylmuramate => UDP-N-acetylmuramoyl-L-alanine. ATP + UDP-N-acetylmuramate + L-Alanine <=> ADP + Orthophosphate + UDP-N-acetylmuramoyl-L-alanine (R03193, EC 6.3.2.8). Catalysed by UDP-N-acetylmuramate--alanine ligase: murC2 (CNE_1c32100).
* UDP-N-acetylmuramoyl-L-alanine => UDP-N-acetylmuramoyl-L-alanyl-D-glutamate. ATP + UDP-N-acetylmuramoyl-L-alanine + D-Glutamate <=> ADP + Orthophosphate + UDP-N-acetylmuramoyl-L-alanyl-D-glutamate (R02783, EC 6.3.2.9). Catalysed by UDP-N-acetylmuramoylalanine--D-glutamate ligase: murD (CNE_1c32130).
* UDP-N-acetylmuramoyl-L-alanyl-gamma-D-glutamyl-L-lysine + D-Alanyl-D-alanine => UDPMurNAc(oyl-L-Ala-D-gamma-Glu-L-Lys-D-Ala-D-Ala). ATP + UDP-N-acetylmuramoyl-L-alanyl-gamma-D-glutamyl-L-lysine + D-Alanyl-D-alanine <=> ADP + Orthophosphate + UDPMurNAc(oyl-L-Ala-D-gamma-Glu-L-Lys-D-Ala-D-Ala) (R04573, EC 6.3.2.10). Catalysed by UDP-N-acetylmuramoyl-tripeptide--D-alanyl-D-alanine ligase: murF (CNE_1c32150).
* UDPMurNAc(oyl-L-Ala-D-gamma-Glu-L-Lys-D-Ala-D-Ala) + di-trans,poly-cis-Undecaprenyl phosphate => MurAc(oyl-L-Ala-D-gamma-Glu-L-Lys-D-Ala-D-Ala)-diphospho-undecaprenol. UDPMurNAc(oyl-L-Ala-D-gamma-Glu-L-Lys-D-Ala-D-Ala) + di-trans,poly-cis-Undecaprenyl phosphate <=> UMP + MurAc(oyl-L-Ala-D-gamma-Glu-L-Lys-D-Ala-D-Ala)-diphospho-undecaprenol (R05629, EC 2.7.8.13). Catalysed by phospho-N-acetylmuramoyl-pentapeptide-transferase: mraY (CNE_1c32140).
* MurAc(oyl-L-Ala-D-gamma-Glu-L-Lys-D-Ala-D-Ala)-diphospho-undecaprenol => Undecaprenyl-diphospho-N-acetylmuramoyl-(N-acetylglucosamine)-L-alanyl-gamma-D-glutamyl-L-lysyl-D-alanyl-D-alanine. MurAc(oyl-L-Ala-D-gamma-Glu-L-Lys-D-Ala-D-Ala)-diphospho-undecaprenol + UDP-N-acetyl-alpha-D-glucosamine <=> Undecaprenyl-diphospho-N-acetylmuramoyl-(N-acetylglucosamine)-L-alanyl-gamma-D-glutamyl-L-lysyl-D-alanyl-D-alanine + UDP (R05662, EC 2.4.1.227). Catalysed by UDP-N-acetylglucosamine--N-acetylmuramyl-(pentapeptide) pyrophosphoryl-undecaprenol N-acetylglucosamine transferase: murG (CNE_1c32110).
* UDP-N-acetylmuramoyl-L-alanyl-D-glutamate => UDP-N-acetylmuramoyl-L-alanyl-gamma-D-glutamyl-meso-2,6-diaminopimelate. ATP + UDP-N-acetylmuramoyl-L-alanyl-D-glutamate + meso-2,6-Diaminoheptanedioate <=> ADP + Orthophosphate + UDP-N-acetylmuramoyl-L-alanyl-gamma-D-glutamyl-meso-2,6-diaminopimelate (R02788, EC 6.3.2.13). Catalysed by UDP-N-acetylmuramoyl-L-alanyl-D-glutamate--2,6-diaminopimelate ligase: murE (CNE_1c32160).
* UDP-N-acetylmuramoyl-L-alanyl-gamma-D-glutamyl-meso-2,6-diaminopimelate + D-Alanyl-D-alanine => UDP-N-acetylmuramoyl-L-alanyl-D-glutamyl-6-carboxy-L-lysyl-D-alanyl-D-alanine. ATP + UDP-N-acetylmuramoyl-L-alanyl-gamma-D-glutamyl-meso-2,6-diaminopimelate + D-Alanyl-D-alanine <=> ADP + Orthophosphate + UDP-N-acetylmuramoyl-L-alanyl-D-glutamyl-6-carboxy-L-lysyl-D-alanyl-D-alanine (R04617, EC 6.3.2.10). Catalysed by UDP-N-acetylmuramoyl-tripeptide--D-alanyl-D-alanine ligase: murF.
* UDP-N-acetylmuramoyl-L-alanyl-D-glutamyl-6-carboxy-L-lysyl-D-alanyl-D-alanine + di-trans,poly-cis-Undecaprenyl phosphate => Undecaprenyl-diphospho-N-acetylmuramoyl-L-alanyl-D-glutamyl-meso-2,6-diaminopimeloyl-D-alanyl-D-alanine. UDP-N-acetylmuramoyl-L-alanyl-D-glutamyl-6-carboxy-L-lysyl-D-alanyl-D-alanine + di-trans,poly-cis-Undecaprenyl phosphate <=> UMP + Undecaprenyl-diphospho-N-acetylmuramoyl-L-alanyl-D-glutamyl-meso-2,6-diaminopimeloyl-D-alanyl-D-alanine (R05630, EC 2.7.8.13). Catalysed by phospho-N-acetylmuramoyl-pentapeptide-transferase: mraY.
* Undecaprenyl-diphospho-N-acetylmuramoyl-L-alanyl-D-glutamyl-meso-2,6-diaminopimeloyl-D-alanyl-D-alanine => Undecaprenyl-diphospho-N-acetylmuramoyl-(N-acetylglucosamine)-L-alanyl-D-glutamyl-meso-2,6-diaminopimeloyl-D-alanyl-D-alanine. Undecaprenyl-diphospho-N-acetylmuramoyl-L-alanyl-D-glutamyl-meso-2,6-diaminopimeloyl-D-alanyl-D-alanine + UDP-N-acetyl-alpha-D-glucosamine <=> Undecaprenyl-diphospho-N-acetylmuramoyl-(N-acetylglucosamine)-L-alanyl-D-glutamyl-meso-2,6-diaminopimeloyl-D-alanyl-D-alanine + UDP (R05032, EC 2.4.1.227). Catalysed by UDP-N-acetylglucosamine--N-acetylmuramyl-(pentapeptide) pyrophosphoryl-undecaprenol N-acetylglucosamine transferase: murG.
* UDP-N-acetyl-3-(1-carboxyvinyl)-D-glucosamine => UDP-N-acetylmuramate. UDP-N-acetylmuramate + NADP+ <=> UDP-N-acetyl-3-(1-carboxyvinyl)-D-glucosamine + NADPH + H+ (R03192, EC 1.3.1.98). Catalysed by UDP-N-acetylmuramate dehydrogenase: murB.
* D-Alanine <=> D-Alanyl-D-alanine. ATP + 2 D-Alanine <=> ADP + Orthophosphate + D-Alanyl-D-alanine (R01150, EC 6.3.2.4). Catalysed by D-alanine-D-alanine ligase: ddl (CNE_1c32090).
* trans,trans-Farnesyl diphosphate => di-trans,poly-cis-Undecaprenyl diphosphate. trans,trans-Farnesyl diphosphate + 8 Isopentenyl diphosphate <=> di-trans,poly-cis-Undecaprenyl diphosphate + 8 Diphosphate (R06447, EC 2.5.1.31). Catalysed by undecaprenyl diphosphate synthase: uppS (CNE_1c19890).
* di-trans,poly-cis-Undecaprenyl diphosphate => di-trans,poly-cis-Undecaprenyl phosphate. di-trans,poly-cis-Undecaprenyl diphosphate + H2O <=> di-trans,poly-cis-Undecaprenyl phosphate + Orthophosphate (R05627, EC 3.6.1.27). Catalysed by undecaprenyl-diphosphatase: uppP (CNE_1c28090).

Other genes on the map
* mrdA (CNE_1c01070): penicillin-binding protein MrdA [K05515; EC 3.4.16.4]
* mrdB (CNE_1c01080): Rod shape-determining protein rodA [K05837; EC 2.4.99.28]
* dacC (CNE_1c03140): D-alanyl-D-alanine carboxypeptidase DacC [K07258; EC 3.4.16.4]
* dacB (CNE_1c06020): D-alanyl-D-alanine carboxypeptidase S13 family [K07259; EC 3.4.16.4, 3.4.21.-]
* mtgA (CNE_1c31160): monofunctional biosynthetic peptidoglycan transglycosylase MtgA [K03814; EC 2.4.99.28]
* ftsW (CNE_1c32120): cell division protein FtsW [K03588; EC 2.4.99.28]
* ftsI (CNE_1c32170): peptidoglycan glycosyltransferase FtsI [K03587; EC 3.4.16.4]
* mrcA (CNE_1c33820): penicillin-binding protein MrcA [K05366; EC 2.4.99.28, 3.4.16.4]
* pbpC (CNE_1c36260): penicillin-binding protein PbpC [K05367; EC 2.4.99.28]
* CNE_2c19290: periplasmic multimodular transpeptidase/transglycosylase [K05366; EC 2.4.99.28, 3.4.16.4]
* mrcA1 (CNE_2c19790): penicillin-binding protein MrcA [K05366; EC 2.4.99.28, 3.4.16.4]
* CNE_2c21120: hypothetical membrane protein [K05366; EC 2.4.99.28, 3.4.16.4]

Compounds on the reference map, across all species
UDP-N-acetyl-alpha-D-glucosamine; D-Alanine; trans,trans-Farnesyl diphosphate; UDP-N-acetylmuramoyl-L-alanyl-D-glutamate; D-Alanyl-D-alanine; UDP-N-acetylmuramate; UDP-N-acetylmuramoyl-L-alanine; di-trans,poly-cis-Undecaprenyl diphosphate; UDP-N-acetyl-3-(1-carboxyvinyl)-D-glucosamine; UDPMurNAc(oyl-L-Ala-D-gamma-Glu-L-Lys-D-Ala-D-Ala); MurAc(oyl-L-Ala-D-gamma-Glu-L-Lys-D-Ala-D-Ala)-diphospho-undecaprenol; UDP-N-acetylmuramoyl-L-alanyl-gamma-D-glutamyl-meso-2,6-diaminopimelate; UDP-N-acetylmuramoyl-L-alanyl-D-glutamyl-6-carboxy-L-lysyl-D-alanyl-D-alanine; UDP-N-acetylmuramoyl-L-alanyl-gamma-D-glutamyl-L-lysine; Undecaprenyl-diphospho-N-acetylmuramoyl-(N-acetylglucosamine)-L-alanyl-gamma-D-glutamyl-L-lysyl-D-alanyl-D-alanine; Undecaprenyl-diphospho-N-acetylmuramoyl-(N-acetylglucosamine)-L-alanyl-D-isoglutaminyl-L-lysyl-D-alanyl-D-alanine; Undecaprenyl-diphospho-N-acetylmuramoyl-(N-acetylglucosamine)-L-alanyl-D-isoglutaminyl-L-lysyl-(glycyl)5-D-alanyl-D-alanine; Crosslinked peptidoglycan; Undecaprenyl-diphospho-N-acetylmuramoyl-L-alanyl-D-glutamyl-meso-2,6-diaminopimeloyl-D-alanyl-D-alanine; Undecaprenyl-diphospho-N-acetylmuramoyl-(N-acetylglucosamine)-L-alanyl-D-glutamyl-meso-2,6-diaminopimeloyl-D-alanyl-D-alanine; Undecaprenyl-diphospho-N-acetylmuramoyl-(N-acetylglucosamine)-L-alanyl-D-isoglutaminyl-L-lysyl-(glycyl)-D-alanyl-D-alanine; Undecaprenyl-diphospho-N-acetylmuramoyl-(N-acetylglucosamine)-L-alanyl-D-isoglutaminyl-L-lysyl-(glycyl)3-D-alanyl-D-alanine; Undecaprenyl-diphospho-N-acetylmuramoyl-(N-acetylglucosamine)-L-alanyl-gamma-D-glutamyl-L-lysyl-(L-alanyl-L-alanyl)-D-alanyl-D-alanine; Undecaprenyl-diphospho-N-acetylmuramoyl-(N-acetylglucosamine)-L-alanyl-gamma-D-glutamyl-L-lysyl-(L-alanyl)-D-alanyl-D-alanine; di-trans,poly-cis-Undecaprenyl phosphate; di-trans,poly-cis-Undecaprenol; UDP-N-acetyl-alpha-D-muramoyl-L-alanyl-L-glutamate

Related pathways
* D-Amino acid metabolism; Amino sugar and nucleotide sugar metabolism; Terpenoid backbone biosynthesis
